L-arginine biosynthesis in Gloeothece citriformis PCC 7424

Class: Amino-acid biosynthesis. Proteins placed by automatic annotation (unreviewed entries).

Sub-pathway: N(2)-acetyl-L-ornithine from L-glutamate
Step 1 of 4: amino-acid N-acetyltransferase (EC 2.3.1.1); glutamate N-acetyltransferase (EC 2.3.1.35). Genes: argJ (PCC7424_3560, B7KGM3)
  L-glutamate + acetyl-CoA = N-acetyl-L-glutamate + CoA + H(+) [RHEA:24292]
  N(2)-acetyl-L-ornithine + L-glutamate = N-acetyl-L-glutamate + L-ornithine [RHEA:15349]
Step 2 of 4: acetylglutamate kinase (EC 2.7.2.8). Genes: argB (PCC7424_0028, B7K814)
  N-acetyl-L-glutamate + ATP = N-acetyl-L-glutamyl 5-phosphate + ADP [RHEA:14629]
Step 4 of 4: acetylornithine transaminase (EC 2.6.1.11). Genes: argD (PCC7424_5154, B7KH17)
  N(2)-acetyl-L-ornithine + 2-oxoglutarate = N-acetyl-L-glutamate 5-semialdehyde + L-glutamate [RHEA:18049]

Sub-pathway: carbamoyl phosphate from bicarbonate
Step 1 of 1: carbamoyl-phosphate synthase (glutamine-hydrolyzing) (EC 6.3.5.5). Genes: carA (PCC7424_3196, B7KCP6)
  hydrogencarbonate + L-glutamine + 2 ATP + H2O = carbamoyl phosphate + L-glutamate + 2 ADP + phosphate + 2 H(+) [RHEA:18633]
  L-glutamine + H2O = L-glutamate + NH4(+) [RHEA:15889]
Step 1 of 1: carbamoyl-phosphate synthase (glutamine-hydrolyzing) (EC 6.3.5.5); carbamoyl-phosphate synthase (ammonia) (EC 6.3.4.16). Genes: carB (PCC7424_5230, B7KI91)
  hydrogencarbonate + L-glutamine + 2 ATP + H2O = carbamoyl phosphate + L-glutamate + 2 ADP + phosphate + 2 H(+) [RHEA:18633]
  hydrogencarbonate + NH4(+) + 2 ATP = carbamoyl phosphate + 2 ADP + phosphate + 2 H(+) [RHEA:18029]

Sub-pathway: L-arginine from L-ornithine and carbamoyl phosphate
Step 2 of 3: argininosuccinate synthase (EC 6.3.4.5). Genes: argG (PCC7424_0369, B7KC14)
  L-citrulline + L-aspartate + ATP = 2-(N(omega)-L-arginino)succinate + AMP + diphosphate + H(+) [RHEA:10932]
